Organism: Thermomonospora curvata DSM 43183. Proteins placed by automatic annotation (unreviewed entries).

Member: purine-nucleoside phosphorylase (EC 2.4.2.1). Genes: Tcur_4182 (D1A256)
  a purine 2'-deoxy-D-ribonucleoside + phosphate = a purine nucleobase + 2-deoxy-alpha-D-ribose 1-phosphate [RHEA:36431]

Pathway: purine nucleoside salvage (purine metabolism) in Thermomonospora curvata DSM 43183.
